FAD biosynthesis in Endozoicomonas numazuensis

Class: Cofactor biosynthesis. Proteins placed by automatic annotation (unreviewed entries).

Sub-pathway: FAD from FMN
Step 1 of 1: FAD synthase (EC 2.7.7.2); riboflavin kinase (EC 2.7.1.26). Genes: GZ78_24265 (A0A081N981)
  FMN + ATP + H(+) = FAD + diphosphate [RHEA:17237]
  riboflavin + ATP = FMN + ADP + H(+) [RHEA:14357]
